Organism: Lotus japonicus
Source: MapMan bin assignment (MapMan store resource 543)

MAP3K kinase (3):
lotjagi2g1v0139500, lotjagi5g1v0298300, lotjagi4g1v0427600

MAP2K kinase (1):
lotjagi3g1v0342900

Kinase (2):
lotjagi2g1v0364800, lotjagi4g1v0067400

MapMan bin: Multi-process regulation > YDA-MAPK signalling module
Identifier: 27.14
Parent bin: Multi-process regulation
Child terms with annotated genes: Multi-process regulation > YDA-MAPK signalling module > MAP3K kinase (YDA) (3); Multi-process regulation > YDA-MAPK signalling module > MAP2K kinase (MKK4/5) (1); Multi-process regulation > YDA-MAPK signalling module > MAPK kinase (MPK3/6) (2)
